Organism: Glycomyces harbinensis. Proteins placed by automatic annotation (unreviewed entries).

Member: beta-ketoacyl-[acyl-carrier-protein] synthase III (EC 2.3.1.180). Genes: fabH (SAMN05216270_102121, A0A1G6SIA4)
  malonyl-[ACP] + acetyl-CoA + H(+) = 3-oxobutanoyl-[ACP] + CO2 + CoA [RHEA:12080]
Member: beta-ketoacyl-[acyl-carrier-protein] synthase I (EC 2.3.1.41); beta-ketoacyl-[acyl-carrier-protein] synthase II (EC 2.3.1.179). Genes: SAMN05216270_102123 (A0A1G6SIJ5)
  a fatty acyl-[ACP] + malonyl-[ACP] + H(+) = a 3-oxoacyl-[ACP] + holo-[ACP] + CO2 [RHEA:22836]
  (9Z)-hexadecenoyl-[ACP] + malonyl-[ACP] + H(+) = 3-oxo-(11Z)-octadecenoyl-[ACP] + holo-[ACP] + CO2 [RHEA:55040]
Other members. Genes: acpP (SAMN05216270_102122, A0A1G6SIT6)

Pathway: fatty acid biosynthesis (lipid metabolism) in Glycomyces harbinensis.
